# Ether lipid metabolism - Gallibacterium anatis
KEGG pathway gan00565
Organism: Gallibacterium anatis (Prokaryotes > Bacteria > other Gammaproteobacteria > Gallibacterium)
Genes are placed on KEGG's reference pathway by orthology. The organism may not use every step.
Class: Metabolism > Lipid metabolism

Reactions:
  O-1-Alk-1-enyl-2-acyl-sn-glycero-3-phosphoethanolamine => 1-(1-Alkenyl)-sn-glycero-3-phosphoethanolamine. O-1-Alk-1-enyl-2-acyl-sn-glycero-3-phosphoethanolamine + H2O <=> 1-(1-Alkenyl)-sn-glycero-3-phosphoethanolamine + Carboxylate (R07379, EC 3.1.1.4). Catalysed by phospholipase A1/A2: UMN179_01529.
  1-Radyl-2-acyl-sn-glycero-3-phosphocholine => 1-Organyl-2-lyso-sn-glycero-3-phosphocholine. 1-Radyl-2-acyl-sn-glycero-3-phosphocholine + H2O <=> 1-Organyl-2-lyso-sn-glycero-3-phosphocholine + Carboxylate (R07387, EC 3.1.1.4). Catalysed by phospholipase A1/A2: UMN179_01529.
